One subsystem of EMBL GEMs Actinokineospora spheciospongiae EG49, a genome-scale metabolic model of Actinokineospora spheciospongiae EG49: 99 reactions and 53 genes.
The model file names no subsystems; reactions are grouped by the subsystem or pathway that their identifiers have in BiGG, VMH, KEGG or MetaCyc, so a group may be only a fragment of its pathway.

- Acetoacetyl-ACP + H+ + Nicotinamide adenine dinucleotide phosphate - reduced <=> (3R)-3-Hydroxyacyl-[acyl-carrier protein] + Nicotinamide adenine dinucleotide phosphate in the cytosol. 3-oxoacyl-[acyl-carrier-protein] reductase (n-C4:0) (EC 1.1.1.100), encoded by WP_035279775.1 or WP_035279858.1 or WP_035279878.1 or WP_035283458.1 or WP_035284871.1 or WP_035290006.1.
- (3R)-3-Hydroxyacyl-[acyl-carrier protein] => But-2-enoyl-[acyl-carrier protein] + H2O in the cytosol. 3-hydroxyacyl-[acyl-carrier-protein] dehydratase (n-C4:0) (EC 4.2.1.58), no gene assigned.
- But-2-enoyl-[acyl-carrier protein] + H+ + Nicotinamide adenine dinucleotide phosphate - reduced => Butyryl-ACP (n-C4:0ACP) + Nicotinamide adenine dinucleotide phosphate in the cytosol. Enoyl-[acyl-carrier-protein] reductase (NADPH) (n-C4:0) (EC 2.3.1.86), no gene assigned.
- Butyryl-ACP (n-C4:0ACP) + H+ + Malonyl-[acyl-carrier protein] => 3-Oxohexanoyl-[acyl-carrier protein] + Acyl carrier protein + CO2 in the cytosol. 3-oxoacyl-[acyl-carrier-protein] synthase (n-C6:0) (EC 2.3.1.86), encoded by WP_035278619.1 or WP_035280228.1 or WP_035280619.1 or WP_035280623.1 or WP_035283448.1.
- 3-Oxohexanoyl-[acyl-carrier protein] + H+ + Nicotinamide adenine dinucleotide phosphate - reduced <=> (R)-3-Hydroxyhexanoyl-[acyl-carrier protein] + Nicotinamide adenine dinucleotide phosphate in the cytosol. 3-oxoacyl-[acyl-carrier-protein] reductase (n-C6:0) (EC 2.3.1.86), encoded by WP_035279775.1 or WP_035279858.1 or WP_035279878.1 or WP_035283458.1 or WP_035284871.1 or WP_035290006.1.
- (R)-3-Hydroxyhexanoyl-[acyl-carrier protein] => H2O + Trans-Hex-2-enoyl-[acyl-carrier protein] in the cytosol. 3-hydroxyacyl-[acyl-carrier-protein] dehydratase (n-C6:0) (EC 4.2.1.59), no gene assigned.
- H+ + Nicotinamide adenine dinucleotide - reduced + Trans-Hex-2-enoyl-[acyl-carrier protein] => Hexanoyl-ACP (n-C6:0ACP) + Nicotinamide adenine dinucleotide in the cytosol. Enoyl-[acyl-carrier-protein] reductase (NADH) (n-C6:0) (EC 2.3.1.-), no gene assigned.
- H+ + Hexanoyl-ACP (n-C6:0ACP) + Malonyl-[acyl-carrier protein] => 3-Oxooctanoyl-[acyl-carrier protein] + Acyl carrier protein + CO2 in the cytosol. 3-oxoacyl-[acyl-carrier-protein] synthase (n-C8:0) (EC 2.3.1.86), encoded by WP_035278619.1 or WP_035280228.1 or WP_035280619.1 or WP_035280623.1 or WP_035283448.1.
- 3-Oxooctanoyl-[acyl-carrier protein] + H+ + Nicotinamide adenine dinucleotide phosphate - reduced <=> (R)-3-Hydroxyoctanoyl-[acyl-carrier protein] + Nicotinamide adenine dinucleotide phosphate in the cytosol. 3-oxoacyl-[acyl-carrier-protein] reductase (n-C8:0) (EC 2.3.1.86), encoded by WP_035279775.1 or WP_035279858.1 or WP_035279878.1 or WP_035283458.1 or WP_035284871.1 or WP_035290006.1.
- Acyl carrier protein + ATP + Tetradecanoate (n-C14:0) => AMP + Myristoyl-ACP (n-C14:0ACP) + Diphosphate in the cytosol. Acyl-[acyl-carrier-protein] synthetase (n-C14:0) (EC 6.2.1.20), encoded by WP_035278450.1 or WP_035278644.1 or WP_084175766.1.
- H+ + Malonyl-[acyl-carrier protein] + Myristoyl-ACP (n-C14:0ACP) => 3-Oxohexadecanoyl-[acyl-carrier protein] + Acyl carrier protein + CO2 in the cytosol. 3-oxoacyl-[acyl-carrier-protein] synthase (n-C16:0) (EC 2.3.1.86), encoded by WP_035278619.1 or WP_035280228.1 or WP_035280619.1 or WP_035280623.1 or WP_035283448.1.
- 3-Oxohexadecanoyl-[acyl-carrier protein] + H+ + Nicotinamide adenine dinucleotide phosphate - reduced <=> R-3-hydroxypalmitoyl-[acyl-carrier protein] + Nicotinamide adenine dinucleotide phosphate in the cytosol. 3-oxoacyl-[acyl-carrier-protein] reductase (n-C16:0) (EC 2.3.1.86), encoded by WP_035279775.1 or WP_035279858.1 or WP_035279878.1 or WP_035283458.1 or WP_035284871.1 or WP_035290006.1.
- R-3-hydroxypalmitoyl-[acyl-carrier protein] => H2O + Trans-Hexadec-2-enoyl-[acyl-carrier protein] in the cytosol. 3-hydroxyacyl-[acyl-carrier-protein] dehydratase (n-C16:0) (EC 4.2.1.59), no gene assigned.
- H+ + Nicotinamide adenine dinucleotide - reduced + Trans-Hexadec-2-enoyl-[acyl-carrier protein] => Nicotinamide adenine dinucleotide + Palmitoyl-ACP (n-C16:0ACP) in the cytosol. Enoyl-[acyl-carrier-protein] reductase (NADH) (n-C16:0) (EC 1.3.1.9), no gene assigned.
- H+ + Malonyl-[acyl-carrier protein] + Palmitoyl-ACP (n-C16:0ACP) => 3-Oxooctadecanoyl-[acyl-carrier protein] + Acyl carrier protein + CO2 in the cytosol. 3-oxoacyl-[acyl-carrier-protein] synthase (n-C18:0) (EC 2.3.1.41), encoded by WP_035278619.1 or WP_035280228.1 or WP_035280619.1 or WP_035280623.1 or WP_035283448.1.
- 3-Oxooctadecanoyl-[acyl-carrier protein] + H+ + Nicotinamide adenine dinucleotide phosphate - reduced <=> (R)-3-Hydroxyoctadecanoyl-[acyl-carrier protein] + Nicotinamide adenine dinucleotide phosphate in the cytosol. 3-oxoacyl-[acyl-carrier-protein] reductase (n-C18:0) (EC 1.1.1.100), encoded by WP_035279775.1 or WP_035279858.1 or WP_035279878.1 or WP_035283458.1 or WP_035284871.1 or WP_035290006.1.
- (R)-3-Hydroxyoctadecanoyl-[acyl-carrier protein] => H2O + Trans-octadec-2-enoyl-[acyl-carrier protein] in the cytosol. 3-hydroxyacyl-[acyl-carrier-protein] dehydratase (n-C18:0) (EC 4.2.1.61), no gene assigned.
- H+ + Nicotinamide adenine dinucleotide phosphate - reduced + Trans-octadec-2-enoyl-[acyl-carrier protein] => Nicotinamide adenine dinucleotide phosphate + Octadecanoyl-ACP (n-C18:0ACP) in the cytosol. Enoyl-[acyl-carrier-protein] reductase (NADPH) (n-C18:0) (EC 1.3.1.10), no gene assigned.
- Acyl carrier protein + ATP + Tetradecenoate (n-C14:1) => AMP + Diphosphate + Cis-tetradec-7-enoyl-[acyl-carrier protein] (n-C14:1) in the cytosol. Acyl-[acyl-carrier-protein] synthetase  (n-C14:1) (EC 6.2.1.20), encoded by WP_035278450.1 or WP_035278644.1 or WP_084175766.1.
- H+ + Malonyl-[acyl-carrier protein] + Cis-tetradec-7-enoyl-[acyl-carrier protein] (n-C14:1) => 3-oxo-cis-palm-9-eoyl-[acyl-carrier protein] + Acyl carrier protein + CO2 in the cytosol. 3-oxoacyl-[acyl-carrier-protein] synthase (n-C16:1) (EC 2.3.1.41), encoded by WP_035278619.1 or WP_035280228.1 or WP_035280619.1 or WP_035280623.1.
- 3-oxo-cis-palm-9-eoyl-[acyl-carrier protein] + H+ + Nicotinamide adenine dinucleotide phosphate - reduced => (R)-3-hydroxy-cis-palm-9-eoyl-[acyl-carrier protein] + Nicotinamide adenine dinucleotide phosphate in the cytosol. 3-oxoacyl-[acyl-carrier-protein] reductase (n-C16:1) (EC 1.1.1.100), encoded by WP_035279775.1 or WP_035279858.1 or WP_035279878.1 or WP_035283458.1 or WP_035284871.1 or WP_035290006.1.
- (R)-3-hydroxy-cis-palm-9-eoyl-[acyl-carrier protein] => H2O + Trans-3-cis-9-palmitoleoyl-[acyl-carrier protein] in the cytosol. 3-hydroxyacyl-[acyl-carrier-protein] dehydratase (n-C16:1) (EC 4.2.1.61), no gene assigned.
- H+ + Nicotinamide adenine dinucleotide - reduced + Trans-3-cis-9-palmitoleoyl-[acyl-carrier protein] => Cis-hexadec-9-enoyl-[acyl-carrier protein] (n-C16:1) + Nicotinamide adenine dinucleotide in the cytosol. Enoyl-[acyl-carrier-protein] reductase (NADH) (n-C16:1) (EC 1.3.1.9), no gene assigned.
- H+ + Cis-hexadec-9-enoyl-[acyl-carrier protein] (n-C16:1) + Malonyl-[acyl-carrier protein] => 3-oxo-cis-vacc-11-enoyl-[acyl-carrier protein] + Acyl carrier protein + CO2 in the cytosol. 3-oxoacyl-[acyl-carrier-protein] synthase (n-C18:1) (EC 2.3.1.179), encoded by WP_035278619.1 or WP_035280228.1 or WP_035280619.1 or WP_035280623.1 or WP_035283448.1.
- 3-oxo-cis-vacc-11-enoyl-[acyl-carrier protein] + H+ + Nicotinamide adenine dinucleotide phosphate - reduced => (R)-3-hydroxy-cis-vacc-11-enoyl-[acyl-carrier protein] + Nicotinamide adenine dinucleotide phosphate in the cytosol. 3-oxoacyl-[acyl-carrier-protein] reductase (n-C18:1) (EC 1.1.1.100), encoded by WP_035279775.1 or WP_035279858.1 or WP_035279878.1 or WP_035283458.1 or WP_035284871.1 or WP_035290006.1.
- (R)-3-hydroxy-cis-vacc-11-enoyl-[acyl-carrier protein] => H2O + Trans-3-cis-11-vacceoyl-[acyl-carrier protein] in the cytosol. 3-hydroxyacyl-[acyl-carrier-protein] dehydratase (n-C18:1) (EC 4.2.1.61), no gene assigned.
- H+ + Nicotinamide adenine dinucleotide - reduced + Trans-3-cis-11-vacceoyl-[acyl-carrier protein] => Nicotinamide adenine dinucleotide + Cis-octadec-11-enoyl-[acyl-carrier protein] (n-C18:1) in the cytosol. Enoyl-[acyl-carrier-protein] reductase (NADH) (n-C18:1) (EC 1.3.1.9), no gene assigned.
- Acyl carrier protein + ATP + Hexadecanoate (n-C16:0) => AMP + Palmitoyl-ACP (n-C16:0ACP) + Diphosphate in the cytosol. Acyl-[acyl-carrier-protein] synthetase  (n-C16:0) (EC 6.2.1.20), encoded by WP_035278450.1 or WP_035278644.1 or WP_084175766.1.
- Acyl carrier protein + ATP + Hexadecenoate (n-C16:1) => AMP + Cis-hexadec-9-enoyl-[acyl-carrier protein] (n-C16:1) + Diphosphate in the cytosol. Acyl-[acyl-carrier-protein] synthetase  (n-C16:1), encoded by WP_035278450.1 or WP_035278644.1 or WP_084175766.1.
- Acyl carrier protein + ATP + Octadecenoate (n-C18:1) => AMP + Cis-octadec-11-enoyl-[acyl-carrier protein] (n-C18:1) + Diphosphate in the cytosol. Acyl-[acyl-carrier-protein] synthetase  (n-C18:1), encoded by WP_035278450.1 or WP_035278644.1 or WP_084175766.1.
- Acyl carrier protein + ATP + Octadecanoate (n-C18:0) => AMP + Octadecanoyl-ACP (n-C18:0ACP) + Diphosphate in the cytosol. Acyl-[acyl-carrier-protein] synthetase  (n-C18:0) (EC 6.2.1.20), encoded by WP_035278450.1 or WP_084175766.1.
- Acyl carrier protein + ATP + Dodecanoate (n-C12:0) => AMP + Dodecanoyl-ACP (n-C12:0ACP) + Diphosphate in the cytosol. Acyl-[acyl-carrier-protein] synthetase  (n-C12:0) (EC 6.2.1.), encoded by WP_035278450.1 or WP_084175766.1.
- Dodecanoyl-ACP (n-C12:0ACP) + H+ + Malonyl-[acyl-carrier protein] => 3-Oxotetradecanoyl-[acyl-carrier protein] + Acyl carrier protein + CO2 in the cytosol. 3-oxoacyl-[acyl-carrier-protein] synthase (n-C14:0) (EC 2.3.1.86), encoded by WP_035278619.1 or WP_035280228.1 or WP_035280619.1 or WP_035280623.1 or WP_035283448.1.
- 3-Oxotetradecanoyl-[acyl-carrier protein] + H+ + Nicotinamide adenine dinucleotide phosphate - reduced <=> (R)-3-Hydroxytetradecanoyl-[acyl-carrier protein] + Nicotinamide adenine dinucleotide phosphate in the cytosol. 3-oxoacyl-[acyl-carrier-protein] reductase (n-C14:0) (EC 2.3.1.86), encoded by WP_035279775.1 or WP_035279858.1 or WP_035279878.1 or WP_035283458.1 or WP_035284871.1 or WP_035290006.1.
- Acyl carrier protein + ATP + Decanoate (n-C10:0) => AMP + Decanoyl-ACP (n-C10:0ACP) + Diphosphate in the cytosol. Acyl-[acyl-carrier-protein] synthetase  (n-C10:0) (EC 6.2.1.20), encoded by WP_035278450.1 or WP_084175766.1.
- Decanoyl-ACP (n-C10:0ACP) + H+ + Malonyl-[acyl-carrier protein] => 3-Oxododecanoyl-[acyl-carrier protein] + Acyl carrier protein + CO2 in the cytosol. 3-oxoacyl-[acyl-carrier-protein] synthase (n-C12:0) (EC 2.3.1.86), encoded by WP_035278619.1 or WP_035280228.1 or WP_035280619.1 or WP_035280623.1 or WP_035283448.1.
- 3-Oxododecanoyl-[acyl-carrier protein] + H+ + Nicotinamide adenine dinucleotide phosphate - reduced <=> (R)-3-Hydroxydodecanoyl-[acyl-carrier protein] + Nicotinamide adenine dinucleotide phosphate in the cytosol. 3-oxoacyl-[acyl-carrier-protein] reductase (n-C12:0) (EC 2.3.1.86), encoded by WP_035279775.1 or WP_035279858.1 or WP_035279878.1 or WP_035283458.1 or WP_035284871.1 or WP_035290006.1.
- Acyl carrier protein + ATP + Octanoate (n-C8:0) => AMP + Octanoyl-ACP (n-C8:0ACP) + Diphosphate in the cytosol. Acyl-[acyl-carrier-protein] synthetase  (n-C8:0) (EC 6.2.1.), encoded by WP_035278450.1 or WP_084175766.1.
- H+ + Malonyl-[acyl-carrier protein] + Octanoyl-ACP (n-C8:0ACP) => 3-Oxodecanoyl-[acyl-carrier protein] + Acyl carrier protein + CO2 in the cytosol. 3-oxoacyl-[acyl-carrier-protein] synthase (n-C10:0) (EC 2.3.1.86), encoded by WP_035278619.1 or WP_035280228.1 or WP_035280619.1 or WP_035280623.1 or WP_035283448.1.
- 3-Oxodecanoyl-[acyl-carrier protein] + H+ + Nicotinamide adenine dinucleotide phosphate - reduced <=> (R)-3-Hydroxydecanoyl-[acyl-carrier protein] + Nicotinamide adenine dinucleotide phosphate in the cytosol. 3-oxoacyl-[acyl-carrier-protein] reductase (n-C10:0) (EC 2.3.1.86), encoded by WP_035279775.1 or WP_035279858.1 or WP_035279878.1 or WP_035283458.1 or WP_035284871.1 or WP_035290006.1.
- (R)-3-Hydroxydecanoyl-[acyl-carrier protein] => H2O + Trans-Dec-2-enoyl-[acyl-carrier protein] in the cytosol. 3-hydroxyacyl-[acyl-carrier-protein] dehydratase (n-C10:0) (EC 4.2.1.59), no gene assigned.
- Trans-Dec-2-enoyl-[acyl-carrier protein] <=> Cis-dec-3-enoyl-[acyl-carrier protein] (n-C10:1) in the cytosol. Trans-2-decenoyl-ACP isomerase, no gene assigned.
- Cis-dec-3-enoyl-[acyl-carrier protein] (n-C10:1) + H+ + Malonyl-[acyl-carrier protein] => 3-oxo-cis-dodec-5-enoyl-[acyl-carrier protein] + Acyl carrier protein + CO2 in the cytosol. 3-oxoacyl-[acyl-carrier-protein] synthase (n-C12:1) (EC 2.3.1.41), encoded by WP_035278619.1 or WP_035280228.1 or WP_035280619.1 or WP_035280623.1.
- 3-oxo-cis-dodec-5-enoyl-[acyl-carrier protein] + H+ + Nicotinamide adenine dinucleotide phosphate - reduced => (R)-3-hydroxy-cis-dodec-5-enoyl-[acyl-carrier protein] + Nicotinamide adenine dinucleotide phosphate in the cytosol. 3-oxoacyl-[acyl-carrier-protein] reductase (n-C12:1) (EC 1.1.1.100), encoded by WP_035279775.1 or WP_035279858.1 or WP_035279878.1 or WP_035283458.1 or WP_035284871.1 or WP_035290006.1.
- (R)-3-hydroxy-cis-dodec-5-enoyl-[acyl-carrier protein] => H2O + Trans-3-cis-5-dodecenoyl-[acyl-carrier protein] in the cytosol. 3-hydroxyacyl-[acyl-carrier-protein] dehydratase (n-C12:1) (EC 4.2.1.61), no gene assigned.
- H+ + Nicotinamide adenine dinucleotide - reduced + Trans-3-cis-5-dodecenoyl-[acyl-carrier protein] => Cis-dodec-5-enoyl-[acyl-carrier protein] (n-C12:1) + Nicotinamide adenine dinucleotide in the cytosol. Enoyl-[acyl-carrier-protein] reductase (NADH) (n-C12:1) (EC 1.3.1.9), no gene assigned.
- Cis-dodec-5-enoyl-[acyl-carrier protein] (n-C12:1) + H+ + Malonyl-[acyl-carrier protein] => 3-oxo-cis-myristol-7-eoyl-[acyl-carrier protein] + Acyl carrier protein + CO2 in the cytosol. 3-oxoacyl-[acyl-carrier-protein] synthase (n-C14:1) (EC 2.3.1.41), encoded by WP_035278619.1 or WP_035280228.1 or WP_035280619.1 or WP_035280623.1.
- 3-oxo-cis-myristol-7-eoyl-[acyl-carrier protein] + H+ + Nicotinamide adenine dinucleotide phosphate - reduced => (R)-3-hydroxy-cis-myristol-7-eoyl-[acyl-carrier protein] + Nicotinamide adenine dinucleotide phosphate in the cytosol. 3-oxoacyl-[acyl-carrier-protein] reductase (n-C14:1) (EC 1.1.1.100), encoded by WP_035279775.1 or WP_035279858.1 or WP_035279878.1 or WP_035283458.1 or WP_035284871.1 or WP_035290006.1.
- (R)-3-hydroxy-cis-myristol-7-eoyl-[acyl-carrier protein] => H2O + Trans-3-cis-7-myristoleoyl-[acyl-carrier protein] in the cytosol. 3-hydroxyacyl-[acyl-carrier-protein] dehydratase (n-C14:1) (EC 4.2.1.61), no gene assigned.
- H+ + Nicotinamide adenine dinucleotide - reduced + Trans-3-cis-7-myristoleoyl-[acyl-carrier protein] => Nicotinamide adenine dinucleotide + Cis-tetradec-7-enoyl-[acyl-carrier protein] (n-C14:1) in the cytosol. Enoyl-[acyl-carrier-protein] reductase (NADH) (n-C14:1) (EC 1.3.1.9), no gene assigned.
- 2 D-Alanine + ATP <=> ADP + D-Alanyl-D-alanine + H+ + Phosphate in the cytosol. D-alanine-D-alanine ligase (reversible) (EC 6.3.2.4), encoded by WP_035281349.1 or WP_035283870.1 or WP_035289835.1.
- D-Alanyl-D-alanine + ATP + UDP-N-acetylmuramoyl-L-alanyl-D-gamma-glutamyl-meso-2,6-diaminopimelate => ADP + H+ + Phosphate + UDP-N-acetylmuramoyl-L-alanyl-D-glutamyl-meso-2,6-diaminopimeloyl-D-alanyl-D-alanine in the cytosol. UDP-N-acetylmuramoyl-L-alanyl-D-glutamyl-meso-2,6-diaminopimeloyl-D-alanyl-D-alanine synthetase (EC 6.3.2.10), encoded by WP_035280146.1.
- Undecaprenyl phosphate + UDP-N-acetylmuramoyl-L-alanyl-D-glutamyl-meso-2,6-diaminopimeloyl-D-alanyl-D-alanine => Undecaprenyl-diphospho-N-acetylmuramoyl-L-alanyl-D-glutamyl-meso-2,6-diaminopimeloyl-D-alanyl-D-alanine + UMP in the cytosol. Phospho-N-acetylmuramoyl-pentapeptide-transferase (meso-2,6-diaminopimelate) (EC 2.7.8.13), encoded by WP_035280148.1.
- UDP-N-acetyl-D-glucosamine + Undecaprenyl-diphospho-N-acetylmuramoyl-L-alanyl-D-glutamyl-meso-2,6-diaminopimeloyl-D-alanyl-D-alanine => H+ + Undecaprenyl-diphospho-N-acetylmuramoyl-(N-acetylglucosamine)-L-ala-D-glu-meso-2,6-diaminopimeloyl-D-ala-D-ala + UDP in the cytosol. UDP-N-acetylglucosamine-N-acetylmuramyl-(pentapeptide)pyrophosphoryl-undecaprenol N-acetylglucosamine transferase (EC 2.4.1.227), encoded by WP_035280154.1.
- Ethanolamine => Acetaldehyde + Ammonium in the cytosol. Ethanolamine ammonia-lyase (EC 4.3.1.7), no gene assigned.
- ATP [cytosol] + Coenzyme A [cytosol] + Decanoate (n-C10:0) [periplasm] + H+ [periplasm] => AMP [cytosol] + Decanoyl-CoA (n-C10:0CoA) [cytosol] + H+ [cytosol] + Diphosphate [cytosol]. Fatty-acid-CoA ligase (decanoate transport via vectoral Co-A coupling), encoded by WP_035281547.1 or WP_035285625.1 or WP_035286143.1 or WP_035288403.1 or WP_035289059.1 or WP_084175335.1.
- Decanoyl-CoA (n-C10:0CoA) + H2O => Coenzyme A + Decanoate (n-C10:0) + H+ in the cytosol. Fatty-acid-CoA thioesterase (decanoate) (EC 3.1.2.2), encoded by WP_035283360.1.
- ATP [cytosol] + Coenzyme A [cytosol] + Dodecanoate (n-C12:0) [periplasm] + H+ [periplasm] => AMP [cytosol] + Dodecanoyl-CoA (n-C12:0CoA) [cytosol] + H+ [cytosol] + Diphosphate [cytosol]. Fatty-acid-CoA ligase (dodecanoate transport via vectoral Co-A coupling), encoded by WP_035281547.1 or WP_035285625.1 or WP_035286143.1 or WP_035288403.1 or WP_035289059.1 or WP_084175335.1.
- Dodecanoyl-CoA (n-C12:0CoA) + H2O => Coenzyme A + Dodecanoate (n-C12:0) + H+ in the cytosol. Fatty-acid-CoA thioesterase (dodecanoate) (EC 3.1.2.2), encoded by WP_035283360.1.
- ATP [cytosol] + Coenzyme A [cytosol] + H+ [periplasm] + Tetradecanoate (n-C14:0) [periplasm] => AMP [cytosol] + H+ [cytosol] + Diphosphate [cytosol] + Tetradecanoyl-CoA (n-C14:0CoA) [cytosol]. Fatty-acid-CoA ligase (tetradecanoate transport via vectoral Co-A coupling), encoded by WP_035281547.1 or WP_035285625.1 or WP_035286143.1 or WP_035288403.1 or WP_035289059.1 or WP_084175335.1.
- H2O + Tetradecanoyl-CoA (n-C14:0CoA) => Coenzyme A + H+ + Tetradecanoate (n-C14:0) in the cytosol. Fatty-acid-CoA thioesterase (tetradecanoate) (EC 3.1.2.2), encoded by WP_035283360.1 or WP_035286036.1.
- ATP [cytosol] + Coenzyme A [cytosol] + H+ [periplasm] + Tetradecenoate (n-C14:1) [periplasm] => AMP [cytosol] + H+ [cytosol] + Diphosphate [cytosol] + Tetradecenoyl-CoA (n-C14:1CoA) [cytosol]. Fatty-acid-CoA ligase (tetradecenoate transport via vectoral Co-A coupling), encoded by WP_035281547.1 or WP_035286143.1 or WP_035288403.1 or WP_035289059.1 or WP_084175335.1.
- H2O + Tetradecenoyl-CoA (n-C14:1CoA) => Coenzyme A + H+ + Tetradecenoate (n-C14:1) in the cytosol. Fatty-acid-CoA thioesterase (tetradecenoate), encoded by WP_035283360.1.
- ATP [cytosol] + Coenzyme A [cytosol] + H+ [periplasm] + Hexadecanoate (n-C16:0) [periplasm] => AMP [cytosol] + H+ [cytosol] + Palmitoyl-CoA (n-C16:0CoA) [cytosol] + Diphosphate [cytosol]. Fatty-acid-CoA ligase (hexadecanoate transport via vectoral Co-A coupling), encoded by WP_035281547.1 or WP_035285625.1 or WP_035286143.1 or WP_035288403.1 or WP_035289059.1 or WP_084175335.1.
- H2O + Palmitoyl-CoA (n-C16:0CoA) => Coenzyme A + H+ + Hexadecanoate (n-C16:0) in the cytosol. Fatty-acid-CoA thioesterase (hexadecanoate) (EC 3.1.2.22), encoded by WP_035283360.1 or WP_035286036.1.
- ATP [cytosol] + Coenzyme A [cytosol] + H+ [periplasm] + Hexadecenoate (n-C16:1) [periplasm] => AMP [cytosol] + H+ [cytosol] + Hexadecenoyl-CoA (n-C16:1CoA) [cytosol] + Diphosphate [cytosol]. Fatty-acid-CoA ligase (hexadecenoate transport via vectoral Co-A coupling), encoded by WP_035281547.1 or WP_035286143.1 or WP_035288403.1 or WP_035289059.1 or WP_084175335.1.
- H2O + Hexadecenoyl-CoA (n-C16:1CoA) => Coenzyme A + H+ + Hexadecenoate (n-C16:1) in the cytosol. Fatty-acid-CoA thioesterase (hexadecenoate), encoded by WP_035283360.1 or WP_035286036.1.
- ATP [cytosol] + Coenzyme A [cytosol] + H+ [periplasm] + Octadecanoate (n-C18:0) [periplasm] => AMP [cytosol] + H+ [cytosol] + Diphosphate [cytosol] + Stearoyl-CoA (n-C18:0CoA) [cytosol]. Fatty-acid-CoA ligase (octadecanoate transport via vectoral Co-A coupling), encoded by WP_035281547.1 or WP_035286143.1 or WP_035288403.1 or WP_035289059.1 or WP_084175335.1.
- H2O + Stearoyl-CoA (n-C18:0CoA) => Coenzyme A + H+ + Octadecanoate (n-C18:0) in the cytosol. Fatty-acid-CoA thioesterase (octadecanoate) (EC 3.1.2.2), encoded by WP_035283360.1.
- ATP [cytosol] + Coenzyme A [cytosol] + H+ [periplasm] + Octadecenoate (n-C18:1) [periplasm] => AMP [cytosol] + H+ [cytosol] + Octadecenoyl-CoA (n-C18:1CoA) [cytosol] + Diphosphate [cytosol]. Fatty-acid-CoA ligase (octadecenoate transport via vectoral Co-A coupling), encoded by WP_035281547.1 or WP_035286143.1 or WP_035288403.1 or WP_035289059.1 or WP_084175335.1.
- H2O + Octadecenoyl-CoA (n-C18:1CoA) => Coenzyme A + H+ + Octadecenoate (n-C18:1) in the cytosol. Fatty-acid-CoA thioesterase (octadecenoate), encoded by WP_035283360.1.
- ATP [cytosol] + Coenzyme A [cytosol] + H+ [periplasm] + Hexanoate (n-C6:0) [periplasm] => AMP [cytosol] + H+ [cytosol] + Hexanoyl-CoA (n-C6:0CoA) [cytosol] + Diphosphate [cytosol]. Fatty-acid-CoA ligase (hexanoate transport via vectoral Co-A coupling), encoded by WP_035281547.1 or WP_035285625.1 or WP_035286143.1 or WP_035288403.1 or WP_035289059.1 or WP_084175335.1.
- H2O + Hexanoyl-CoA (n-C6:0CoA) => Coenzyme A + H+ + Hexanoate (n-C6:0) in the cytosol. Fatty-acid-CoA thioesterase (hexanoate), encoded by WP_035283360.1.
- ATP [cytosol] + Coenzyme A [cytosol] + H+ [periplasm] + Octanoate (n-C8:0) [periplasm] => AMP [cytosol] + H+ [cytosol] + Octanoyl-CoA (n-C8:0CoA) [cytosol] + Diphosphate [cytosol]. Fatty-acid-CoA ligase (octanoate transport via vectoral Co-A coupling), encoded by WP_035281547.1 or WP_035285625.1 or WP_035286143.1 or WP_035288403.1 or WP_035289059.1 or WP_084175335.1.
- H2O + Octanoyl-CoA (n-C8:0CoA) => Coenzyme A + H+ + Octanoate (n-C8:0) in the cytosol. Fatty-acid-CoA thioesterase (octanoate), encoded by WP_035283360.1.
- Acetyl-CoA + D-Glucosamine 1-phosphate => N-Acetyl-D-glucosamine 1-phosphate + Coenzyme A + H+ in the cytosol. Glucosamine-1-phosphate N-acetyltransferase (EC 2.3.1.157), encoded by WP_035280752.1.
- N-Acetyl-D-glucosamine 1-phosphate + H+ + UTP => Diphosphate + UDP-N-acetyl-D-glucosamine in the cytosol. UDP-N-acetylglucosamine diphosphorylase (EC 2.7.7.23), encoded by WP_035280752.1.
- Phosphoenolpyruvate + UDP-N-acetyl-D-glucosamine => Phosphate + UDP-N-acetyl-3-O-(1-carboxyvinyl)-D-glucosamine in the cytosol. UDP-N-acetylglucosamine 1-carboxyvinyltransferase (EC 2.5.1.7), encoded by WP_035279684.1.
- H+ + Nicotinamide adenine dinucleotide phosphate - reduced + UDP-N-acetyl-3-O-(1-carboxyvinyl)-D-glucosamine => Nicotinamide adenine dinucleotide phosphate + UDP-N-acetylmuramate in the cytosol. UDP-N-acetylenolpyruvoylglucosamine reductase (EC 1.3.1.98), encoded by WP_084176403.1.
- L-Alanine + ATP + UDP-N-acetylmuramate => ADP + H+ + Phosphate + UDP-N-acetylmuramoyl-L-alanine in the cytosol. UDP-N-acetylmuramoyl-L-alanine synthetase (EC 6.3.2.8), encoded by WP_035280156.1.
- ATP + D-Glutamate + UDP-N-acetylmuramoyl-L-alanine => ADP + H+ + Phosphate + UDP-N-acetylmuramoyl-L-alanyl-D-glutamate in the cytosol. UDP-N-acetylmuramoyl-L-alanyl-D-glutamate synthetase (EC 6.3.2.9), encoded by WP_035280150.1.
- Meso-2,6-Diaminoheptanedioate + ATP + UDP-N-acetylmuramoyl-L-alanyl-D-glutamate => ADP + H+ + Phosphate + UDP-N-acetylmuramoyl-L-alanyl-D-gamma-glutamyl-meso-2,6-diaminopimelate in the cytosol. UDP-N-acetylmuramoyl-L-alanyl-D-glutamyl-meso-2,6-diaminopimelate synthetase (EC 6.3.2.13), encoded by WP_084175388.1.
- CTP + D-Glucose 1-phosphate + H+ <=> Diphosphate + CDP-glucose in the cytosol. Alpha-D-glucose cytidylyltransferase (EC 2.7.7.33), no gene assigned.
- CDP-glucose => H2O + CDP-4-dehydro-6-deoxy-D-glucose in the cytosol. CDP glucose 4 6 dehydratase (EC 4.2.1.45), no gene assigned.
- H+ + Nicotinamide adenine dinucleotide - reduced + CDP-4-dehydro-6-deoxy-D-glucose => H2O + Nicotinamide adenine dinucleotide + CDP-4-dehydro-3-6-dideoxy-D-glucose in the cytosol. CDP 4 dehydro 6 deoxyglucose reductase, no gene assigned.
- H+ + Nicotinamide adenine dinucleotide - reduced + CDP-4-dehydro-3-6-dideoxy-D-glucose => Nicotinamide adenine dinucleotide + CDP-abequose in the cytosol. CDP abequose synthase, no gene assigned.
- DTTP + D-Glucose 1-phosphate + H+ => DTDPglucose + Diphosphate in the cytosol. Glucose-1-phosphate thymidylyltransferase (EC 2.7.7.24), encoded by WP_035279444.1.
- DTDPglucose => DTDP-4-dehydro-6-deoxy-D-glucose + H2O in the cytosol. DTDPglucose 4,6-dehydratase (EC 4.2.1.46), encoded by WP_035282852.1 or WP_035284492.1 or WP_035287136.1.
- DTDP-4-dehydro-6-deoxy-D-glucose => DTDP-4-dehydro-6-deoxy-L-mannose in the cytosol. DTDP-4-dehydrorhamnose 3,5-epimerase (EC 5.1.3.13), encoded by WP_035282158.1.
- DTDP-4-dehydro-6-deoxy-L-mannose + H+ + Nicotinamide adenine dinucleotide phosphate - reduced => DTDP-L-rhamnose + Nicotinamide adenine dinucleotide phosphate in the cytosol. DTDP-4-dehydrorhamnose reductase (EC 1.1.1.133), encoded by WP_035284494.1.
- D-Glucose 1-phosphate + H+ + UTP => Diphosphate + UDPglucose in the cytosol. UTP-glucose-1-phosphate uridylyltransferase (irreversible) (EC 2.7.7.9), encoded by WP_035286736.1.
- H2O + 2 Nicotinamide adenine dinucleotide + UDPglucose => 3 H+ + 2 Nicotinamide adenine dinucleotide - reduced + UDP-D-glucuronate in the cytosol. UDPglucose 6-dehydrogenase (EC 1.1.1.22), encoded by WP_035289704.1 or WP_084175626.1.
- D-Fructose 6-phosphate + L-Glutamine => D-Glucosamine 6-phosphate + L-Glutamate in the cytosol. Glutamine-fructose-6-phosphate transaminase (EC 2.6.1.16), encoded by WP_035279223.1 or WP_035281569.1 or WP_035284908.1 or WP_035290628.1.
- D-Glucosamine 1-phosphate <=> D-Glucosamine 6-phosphate in the cytosol. Phosphoglucosamine mutase (EC 5.4.2.10), no gene assigned.
- D-Glutamate <=> L-Glutamate in the cytosol. Glutamate racemase (EC 5.1.1.3), encoded by WP_035289455.1.
- GDP + H+ + D-Mannose 1-phosphate => GDP-D-mannose + Phosphate in the cytosol. Mannose-1-phosphate guanylyltransferase (GDP) (EC 2.7.7.22), encoded by WP_084175466.1.
- H2O + 1D-myo-Inositol 1-phosphate => Myo-Inositol + Phosphate in the cytosol. Myo-inositol 1-phosphatase (EC 3.1.3.25), encoded by WP_035279405.1 or WP_035284613.1 or WP_084175381.1.
- Acetyl-CoA + Undecaprenyl diphosphate galactose-rhamnose-mannose-abequose => Coenzyme A + Undecaprenyl diphosphate galactose-rhamnose-mannose-abequose-acetyl in the cytosol. O-antigen Acetyl-Transferase, no gene assigned.
- H2O + Undecaprenyl diphosphate => H+ + Phosphate + Undecaprenyl phosphate in the cytosol. Undecaprenyl-diphosphatase, encoded by WP_035287874.1.

Genes: WP_035279775.1, WP_035279858.1, WP_035279878.1, WP_035283458.1, WP_035284871.1, WP_035290006.1, WP_035278619.1, WP_035280228.1, WP_035280619.1, WP_035280623.1, WP_035283448.1, WP_035278450.1, WP_035278644.1, WP_084175766.1, WP_035281349.1, WP_035283870.1, WP_035289835.1, WP_035283360.1, WP_035286036.1, WP_035281547.1, WP_035285625.1, WP_035286143.1, WP_035288403.1, WP_035289059.1, WP_084175335.1, WP_035280752.1, WP_035279444.1, WP_035286736.1, WP_035279223.1, WP_035281569.1, WP_035284908.1, WP_035290628.1, WP_035289455.1, WP_084175466.1, WP_035279405.1, WP_035284613.1, WP_084175381.1, WP_035280148.1, WP_035282158.1, WP_035284494.1, WP_035282852.1, WP_035284492.1, WP_035287136.1, WP_084175388.1, WP_035279684.1, WP_035280154.1, WP_035280150.1, WP_035280156.1, WP_084176403.1, WP_035287874.1, WP_035289704.1, WP_084175626.1, WP_035280146.1

Subsystem: Cell Envelope Biosynthesis